Organism: Halopiger xanaduensis SH-6, genome GCF_000217715.1 (Euryarchaeota); 15 of 23 orthologous groups of one pathway present.

- AroD, 3-dehydroquinate dehydratase (COG0710; EC 4.2.1.10): HALXA_RS16305 (WP_013881495.1, 228 aa)
  3-dehydroquinate = 3-dehydroshikimate + H2O
- AroE, Shikimate 5-dehydrogenase (COG0169; EC 1.1.1.25): HALXA_RS16130 (WP_049895491.1, 269 aa), HALXA_RS18395 (WP_013875765.1, 272 aa)
  shikimate + NADP(+) = 3-dehydroshikimate + NADPH + H(+)
- AroK2, Archaeal shikimate kinase (COG1685; EC 2.7.1.71): HALXA_RS11290 (WP_013880491.1, 290 aa)
  shikimate + ATP = 3-phosphoshikimate + ADP + H(+)
- AroA, 5-enolpyruvylshikimate-3-phosphate synthase (COG0128; EC 2.5.1.19): HALXA_RS10525 (WP_013880334.1, 430 aa)
  3-phosphoshikimate + phosphoenolpyruvate = 5-O-(1-carboxyvinyl)-3-phosphoshikimate + phosphate
- AroC, Chorismate synthase (COG0082; EC 4.2.3.5): HALXA_RS10510 (WP_013880331.1, 383 aa)
  5-O-(1-carboxyvinyl)-3-phosphoshikimate = chorismate + phosphate
- PheA, Chorismate mutase (COG1605; EC 5.4.99.5): HALXA_RS11295 (WP_013880492.1, 126 aa)
  chorismate = prephenate
- PheA2, Prephenate dehydratase (COG0077; EC 4.2.1.51): HALXA_RS02320 (WP_013878693.1, 272 aa)
  prephenate + H(+) = 3-phenylpyruvate + CO2 + H2O
- TyrA, Prephenate dehydrogenase (COG0287; EC 1.3.1.12): HALXA_RS10570 (WP_013880343.1, 276 aa)
  prephenate + NAD(+) = 3-(4-hydroxyphenyl)pyruvate + CO2 + NADH
- TrpE, Anthranilate/para-aminobenzoate synthases component I (COG0147): HALXA_RS01945 (WP_013878620.1, 556 aa), HALXA_RS16140 (WP_013881462.1, 551 aa)
- PabA, Anthranilate/para-aminobenzoate synthase component II (glutamine amidotransferase) (COG0512): HALXA_RS01950 (WP_013878621.1, 213 aa), HALXA_RS16145 (WP_013881463.1, 232 aa)
- TrpD, Anthranilate phosphoribosyltransferase glycosyltransferase domain (COG0547; EC 2.4.2.18): HALXA_RS01935 (WP_013878618.1, 342 aa), HALXA_RS05920 (WP_013879402.1, 355 aa)
  N-(5-phospho-beta-D-ribosyl)anthranilate + diphosphate = 5-phospho-alpha-D-ribose 1-diphosphate + anthranilate
- TrpF, Phosphoribosylanthranilate isomerase (COG0135; EC 5.3.1.24): HALXA_RS01940 (WP_013878619.1, 224 aa)
  N-(5-phospho-beta-D-ribosyl)anthranilate = 1-(2-carboxyphenylamino)-1-deoxy-D-ribulose 5-phosphate
- TrpC, Indole-3-glycerol phosphate synthase (COG0134; EC 4.1.1.48): HALXA_RS16365 (WP_013881507.1, 267 aa)
  1-(2-carboxyphenylamino)-1-deoxy-D-ribulose 5-phosphate + H(+) = (1S,2R)-1-C-(indol-3-yl)glycerol 3-phosphate + CO2 + H2O
- TrpA, Tryptophan synthase alpha chain (COG0159; EC 4.2.1.20): HALXA_RS16355 (WP_013881505.1, 293 aa)
  (1S,2R)-1-C-(indol-3-yl)glycerol 3-phosphate + L-serine = D-glyceraldehyde 3-phosphate + L-tryptophan + H2O
- TrpB, Tryptophan synthase beta chain (COG0133; EC 4.2.1.20): HALXA_RS14945 (WP_013881223.1, 385 aa), HALXA_RS16360 (WP_013881506.1, 422 aa)
  (1S,2R)-1-C-(indol-3-yl)glycerol 3-phosphate + L-serine = D-glyceraldehyde 3-phosphate + L-tryptophan + H2O
Not found in this genome: AroGA (COG2876), AroG1 (COG0722), AroG2 (COG3200), AroB (COG0337), AroQ (COG0757), AroK (COG0703), AroH (COG4401), TrpB2 (COG1350)

Pathway or system: Aromatic amino acid biosynthesis.
